Inositol phosphate metabolism - Methanobacterium aridiramus
KEGG pathway mrid00562
Organism: Methanobacterium aridiramus (Prokaryotes > Archaea > Methanobacteriota > Methanobacterium)
The steps and any description are KEGG's general ones. This genome's genes are matched to them by orthology.
Only part of this genome's gene assignments is listed here.
Class: Metabolism > Carbohydrate metabolism

## Reactions
* Glycerone phosphate => D-Glyceraldehyde 3-phosphate. D-Glyceraldehyde 3-phosphate <=> Glycerone phosphate (R01015, EC 5.3.1.1). Catalysed by triosephosphate isomerase (TIM): tpiA (FGU46_04015).
